Clade-specific metabolism > Brassicaceae > glucosinolate biosynthesis > methylthioalkylmalate isomerase heterodimer > large subunit
Trochodendron aralioides, MapMan bin assignment (PLAZA 5.0)

Identifier: 30.1.1.3.1
Parent bin: Clade-specific metabolism > Brassicaceae > glucosinolate biosynthesis > methylthioalkylmalate isomerase heterodimer

Genes assigned to this bin (2):
- TAR362G0704
- TAR633G1760
